Tricarboxylic acid cycle in Blautia luti

Class: Carbohydrate metabolism. Proteins placed by automatic annotation (unreviewed entries).

Sub-pathway: isocitrate from oxaloacetate
Step 1 of 2: citrate synthase (unknown stereospecificity) (EC 2.3.3.16); citrate (Si)-synthase (EC 2.3.3.1). Genes: prpC_2 (RSSSTS7063_02425, A0A564VIT7), prpC_1 (RSSSTS7063_00452, A0A564W782)
  oxaloacetate + acetyl-CoA + H2O = citrate + CoA + H(+) [RHEA:16845]

Not placed at a step:
Other members. Genes: dmdA_1 (RSSSTS7063_01224, A0A564W9C0)
